# GNA13
Organism: Homo sapiens

Predicted complexes listed under this subunit:
GNAT3, GNA13, OTUD3 [hu.MAP3]
PPY, GNG10, GNG5, GNA13 [hu.MAP3]
CTNND1, EPHA2, RAP2B, CXADR, GNA13, EPB41L3 [hu.MAP]